Siroheme biosynthesis in Marinisporobacter balticus

Class: Porphyrin-containing compound metabolism. Proteins placed by automatic annotation (unreviewed entries).

Sub-pathway: sirohydrochlorin from precorrin-2
Step 1 of 1: precorrin-2 dehydrogenase (EC 1.3.1.76). Genes: EV214_102211 (A0A4R2L605)
  precorrin-2 + NAD(+) = sirohydrochlorin + NADH + 2 H(+) [RHEA:15613]
